IMP biosynthesis via de novo pathway in Tepidimonas charontis

Class: Purine metabolism. Proteins placed by automatic annotation (unreviewed entries).

Sub-pathway: IMP from 5-formamido-1-(5-phospho-D-ribosyl)imidazole-4-carboxamide
Step 1 of 1: IMP cyclohydrolase (EC 3.5.4.10); phosphoribosylaminoimidazolecarboxamide formyltransferase (EC 2.1.2.3). Genes: purH (Tchar_01252, A0A554XFL6)
  IMP + H2O = 5-formamido-1-(5-phospho-D-ribosyl)imidazole-4-carboxamide [RHEA:18445]
  (6R)-10-formyltetrahydrofolate + 5-amino-1-(5-phospho-beta-D-ribosyl)imidazole-4-carboxamide = 5-formamido-1-(5-phospho-D-ribosyl)imidazole-4-carboxamide + (6S)-5,6,7,8-tetrahydrofolate [RHEA:22192]

Sub-pathway: N(1)-(5-phospho-D-ribosyl)glycinamide from 5-phospho-alpha-D-ribose 1-diphosphate
Step 1 of 2: amidophosphoribosyltransferase (EC 2.4.2.14). Genes: purF (Tchar_01414, A0A554XF29)
  5-phospho-beta-D-ribosylamine + L-glutamate + diphosphate = 5-phospho-alpha-D-ribose 1-diphosphate + L-glutamine + H2O [RHEA:14905]
Step 2 of 2: phosphoribosylamine--glycine ligase (EC 6.3.4.13). Genes: purD (Tchar_00772, A0A554XHU4)
  5-phospho-beta-D-ribosylamine + glycine + ATP = N(1)-(5-phospho-beta-D-ribosyl)glycinamide + ADP + phosphate + H(+) [RHEA:17453]

Sub-pathway: N(2)-formyl-N(1)-(5-phospho-D-ribosyl)glycinamide from N(1)-(5-phospho-D-ribosyl)glycinamide (10-formyl THF route)
Step 1 of 1: phosphoribosylglycinamide formyltransferase 1 (EC 2.1.2.2). Genes: purN (Tchar_01809, A0A554XBK7)
  N(1)-(5-phospho-beta-D-ribosyl)glycinamide + (6R)-10-formyltetrahydrofolate = N(2)-formyl-N(1)-(5-phospho-beta-D-ribosyl)glycinamide + (6S)-5,6,7,8-tetrahydrofolate + H(+) [RHEA:15053]

Sub-pathway: 5-amino-1-(5-phospho-D-ribosyl)imidazole from N(2)-formyl-N(1)-(5-phospho-D-ribosyl)glycinamide
Step 1 of 2: phosphoribosylformylglycinamidine synthase (EC 6.3.5.3). Genes: purL (Tchar_00747, A0A554XI95)
  N(2)-formyl-N(1)-(5-phospho-beta-D-ribosyl)glycinamide + L-glutamine + ATP + H2O = 2-formamido-N(1)-(5-O-phospho-beta-D-ribosyl)acetamidine + L-glutamate + ADP + phosphate + H(+) [RHEA:17129]
Step 2 of 2: phosphoribosylformylglycinamidine cyclo-ligase (EC 6.3.3.1). Genes: purM (Tchar_00382, A0A554XJM3)
  2-formamido-N(1)-(5-O-phospho-beta-D-ribosyl)acetamidine + ATP = 5-amino-1-(5-phospho-beta-D-ribosyl)imidazole + ADP + phosphate + H(+) [RHEA:23032]

Sub-pathway: 5-amino-1-(5-phospho-D-ribosyl)imidazole-4-carboxylate from 5-amino-1-(5-phospho-D-ribosyl)imidazole (N5-CAIR route)
Step 1 of 2: 5-(carboxyamino)imidazole ribonucleotide synthase (EC 6.3.4.18). Genes: purK (Tchar_01492, A0A554XET6)
  5-amino-1-(5-phospho-beta-D-ribosyl)imidazole + hydrogencarbonate + ATP = 5-carboxyamino-1-(5-phospho-D-ribosyl)imidazole + ADP + phosphate + 2 H(+) [RHEA:19317]
Step 2 of 2: 5-(carboxyamino)imidazole ribonucleotide mutase (EC 5.4.99.18). Genes: purE (Tchar_01491, A0A554XEM7)
  5-carboxyamino-1-(5-phospho-D-ribosyl)imidazole + H(+) = 5-amino-1-(5-phospho-D-ribosyl)imidazole-4-carboxylate [RHEA:13193]

Sub-pathway: 5-amino-1-(5-phospho-D-ribosyl)imidazole-4-carboxamide from 5-amino-1-(5-phospho-D-ribosyl)imidazole-4-carboxylate
Step 1 of 2: phosphoribosylaminoimidazolesuccinocarboxamide synthase (EC 6.3.2.6). Genes: purC (Tchar_01485, A0A554XEL1)
  5-amino-1-(5-phospho-D-ribosyl)imidazole-4-carboxylate + L-aspartate + ATP = (2S)-2-[5-amino-1-(5-phospho-beta-D-ribosyl)imidazole-4-carboxamido]succinate + ADP + phosphate + 2 H(+) [RHEA:22628]
Step 2 of 2: adenylosuccinate lyase (EC 4.3.2.2). Genes: purB (Tchar_01749, A0A554XCA9)
  (2S)-2-[5-amino-1-(5-phospho-beta-D-ribosyl)imidazole-4-carboxamido]succinate = 5-amino-1-(5-phospho-beta-D-ribosyl)imidazole-4-carboxamide + fumarate [RHEA:23920]
  N(6)-(1,2-dicarboxyethyl)-AMP = fumarate + AMP [RHEA:16853]

Sub-pathway: formate from 10-formyl-5,6,7,8-tetrahydrofolate
Step 1 of 1: formyltetrahydrofolate deformylase (EC 3.5.1.10). Genes: purU (Tchar_01589, A0A554XDL3)
  (6R)-10-formyltetrahydrofolate + H2O = (6S)-5,6,7,8-tetrahydrofolate + formate + H(+) [RHEA:19833]
